A KEGG organism pathway
Organism: Chania multitudinisentens (Prokaryotes > Bacteria > Enterobacteria > Chania)
Derived from the reference map by orthology, which does not show that the pathway is active here.

## Reaction sequence 1
1. Acetyl-CoA <=> Acetyl phosphate. Acetyl-CoA + Orthophosphate <=> CoA + Acetyl phosphate (R00230, EC 2.3.1.8). Catalysed by phosphate acetyltransferase: Z042_03360.
2. Acetyl phosphate <=> Acetate. ATP + Acetate <=> ADP + Acetyl phosphate (R00315, EC 2.7.2.1). Catalysed by acetate kinase: Z042_03355.

## Reaction sequence 2 (genes listed for only part of it)
1. Acetyl-CoA => Pyruvate. 2 Reduced ferredoxin + Acetyl-CoA + CO2 + 2 H+ <=> 2 Oxidized ferredoxin + Pyruvate + CoA (R01196, EC 1.2.7.1). Catalysed by pyruvate-ferredoxin/flavodoxin oxidoreductase: Z042_25260. Alternatively: Pyruvate + CoA + Oxidized flavodoxin <=> Acetyl-CoA + CO2 + Reduced flavodoxin (R10866, EC 1.2.8.1). Catalysed by pyruvate-ferredoxin/flavodoxin oxidoreductase: Z042_25260.
2. Pyruvate => Phosphoenolpyruvate. ATP + Pyruvate + H2O <=> AMP + Phosphoenolpyruvate + Orthophosphate (R00199, EC 2.7.9.2). Catalysed by pyruvate, water dikinase: Z042_24200.
3. Phosphoenolpyruvate => Oxaloacetate. Orthophosphate + Oxaloacetate <=> H2O + Phosphoenolpyruvate + CO2 (R00345, EC 4.1.1.31). Catalysed by phosphoenolpyruvate carboxylase: Z042_11185.
4. Oxaloacetate => (S)-Malate. (S)-Malate + NAD+ <=> Oxaloacetate + NADH + H+ (R00342, EC 1.1.1.37). Catalysed by malate dehydrogenase: Z042_15105.
5. (S)-Malate <=> Fumarate. (S)-Malate <=> Fumarate + H2O (R01082, EC 4.2.1.2). Catalysed by fumarate hydratase, class I: Z042_07275; fumarate hydratase, class II: fumC (Z042_24610).
6. Fumarate <=> Succinate. Quinone + Succinate <=> Hydroquinone + Fumarate (R02164, EC 1.3.5.1). Catalysed by succinate dehydrogenase flavoprotein subunit: sdhA (Z042_19925); succinate dehydrogenase iron-sulfur subunit: sdhB (Z042_19930); succinate dehydrogenase cytochrome b subunit: Z042_19915; succinate dehydrogenase membrane anchor subunit: sdhD (Z042_19920); succinate dehydrogenase flavoprotein subunit: Z042_14490; succinate dehydrogenase iron-sulfur subunit: Z042_14485; succinate dehydrogenase subunit C: Z042_14480; succinate dehydrogenase subunit D: Z042_14475.
7. Succinate => Succinyl-CoA. ATP + Succinate + CoA <=> ADP + Orthophosphate + Succinyl-CoA (R00405, EC 6.2.1.5). Catalysed by succinyl-CoA synthetase alpha subunit: Z042_19950; succinyl-CoA synthetase beta subunit: sucC (Z042_19945).
8. Succinyl-CoA => 2-Oxoglutarate. Reaction R01197. No gene is listed for this step.
9. 2-Oxoglutarate => Isocitrate. Isocitrate + NADP+ <=> 2-Oxoglutarate + CO2 + NADPH + H+ (R00267, EC 1.1.1.42). Catalysed by isocitrate dehydrogenase: Z042_23640.
10. Isocitrate => cis-Aconitate. Isocitrate <=> cis-Aconitate + H2O (R01900, EC 4.2.1.3). Catalysed by aconitate hydratase: Z042_00225; aconitate hydratase 2 / 2-methylisocitrate dehydratase: Z042_07230.
11. cis-Aconitate => Citrate. Citrate <=> cis-Aconitate + H2O (R01325, EC 4.2.1.3). Catalysed by aconitate hydratase: Z042_00225; aconitate hydratase 2 / 2-methylisocitrate dehydratase: Z042_07230.
12. Citrate => (3S)-Citryl-CoA. Reaction R01322. No gene is listed for this step.
13. (3S)-Citryl-CoA => Oxaloacetate + Acetyl-CoA. Reaction R00354. No gene is listed for this step.

## Further reactions
* Acetyl-CoA => Malonyl-CoA. ATP + Acetyl-CoA + HCO3- <=> ADP + Orthophosphate + Malonyl-CoA (R00742, EC 6.4.1.2). Catalysed by acetyl-CoA carboxylase, biotin carboxylase subunit: Z042_09415; acetyl-CoA carboxylase carboxyl transferase subunit alpha: Z042_05880; acetyl-CoA carboxylase carboxyl transferase subunit beta: Z042_03540; acetyl-CoA carboxylase biotin carboxyl carrier protein: Z042_09410.
* (S)-Methylmalonyl-CoA => (R)-Methylmalonyl-CoA. (R)-Methylmalonyl-CoA <=> (S)-Methylmalonyl-CoA (R02765, EC 5.1.99.1). Catalysed by methylmalonyl-CoA/ethylmalonyl-CoA epimerase: Z042_17315.
* Acetoacetyl-CoA => Acetyl-CoA. 2 Acetyl-CoA <=> CoA + Acetoacetyl-CoA (R00238, EC 2.3.1.9). Catalysed by acetyl-CoA C-acetyltransferase: Z042_02100, Z042_15725, Z042_16710, Z042_19335.
* CO2 => Formate. CO2 + Hydrogen <=> Formate (R12754, EC 1.17.98.5). Catalysed by formate dehydrogenase (hydrogenase) / hydrogen-dependent carbon dioxide reductase: Z042_01265, Z042_06420.
* 10-Formyltetrahydrofolate => 5,10-Methenyltetrahydrofolate. 5,10-Methenyltetrahydrofolate + H2O <=> 10-Formyltetrahydrofolate + H+ (R01655, EC 3.5.4.9). Catalysed by methylenetetrahydrofolate dehydrogenase (NADP+) / methenyltetrahydrofolate cyclohydrolase: Z042_19255.
* 5,10-Methenyltetrahydrofolate => 5,10-Methylenetetrahydrofolate. 5,10-Methylenetetrahydrofolate + NADP+ <=> 5,10-Methenyltetrahydrofolate + NADPH (R01220, EC 1.5.1.5). Catalysed by methylenetetrahydrofolate dehydrogenase (NADP+) / methenyltetrahydrofolate cyclohydrolase: Z042_19255.
* 5,10-Methylenetetrahydrofolate => 5-Methyltetrahydrofolate. 5-Methyltetrahydrofolate + NAD+ <=> 5,10-Methylenetetrahydrofolate + NADH + H+ (R07168, EC 1.5.1.54). Catalysed by methylenetetrahydrofolate reductase (NADH): metF (Z042_11205).
* Acetate => Acetyl-CoA. ATP + Acetate + CoA <=> AMP + Diphosphate + Acetyl-CoA (R00235, EC 6.2.1.1). Catalysed by acetyl-CoA synthetase: Z042_11060.

This pathway is Carbon fixation pathways in prokaryotes - Chania multitudinisentens.
KEGG pathway sfo00720
Class: Metabolism > Energy metabolism

Carbon fixation is an important pathway for autotrophs living in various environments. Plants and cyanobacteria fix CO2 as organic compounds using solar energy mainly by the reductive pentose phosphate cycle (also called Calvin cycle, Calvin-Benson cycle, or Calvin-Benson-Bassham cycle). There are, at least, five additional carbon fixation pathways known to exist in autotrophic bacteria and archaea, which differ in reducing compounds, energy source, and oxygen sensitivity of enzymes. (i) The reductive citric acid cycle (Arnon-Buchanan cycle) is found in microaerophiles and anaerobes, such as green sulfur bacteria. In one complete turn of this cycle, four molecules of CO2 are fixed by the enzymes that are sensitive to oxygen, resulting in the production of one molecule of oxaloacetate, which is itself an intermediate of the cycle. (ii) The reductive acetyl-CoA pathway (Wood-Ljungdahl pathway) is found in strictly anaerobic bacteria and archaea (Proteobacteria, Planctomycetes, Spirochaetes, and Euryarchaeota), some of which are methane-forming. A bifunctional enzyme, carbon monoxide dehydrogenase/acetyl-CoA synthase, catalyzes the reactions from CO2 to CO and from CO2 to a methyl group, and then to generate acetyl-CoA. (iii) The 3-hydroxypropionate bicycle is found in some green non-sulphur bacteria of the family Chloroflexaceae. In one complete turn of this bicycle, three molecules of bicarbonate are converted into one molecule of pyruvate. In addition, this bicycle provides the secondary benefit of useful intermediates for biosynthesis: acetyl-CoA, glyoxylate, and succinyl-CoA. (iv) The hydroxypropionate-hydroxybutyrate cycle is found in aerobic Crenarchaeota, Acidianus, Metallosphaera, and Sulfolobales. Some of the intermediates and the carboxylation reactions are the same as in the 3-hydroxypropionate bicycle. One complete turn of this cycle generates two molecules of acetyl-CoA, one of which is reutilized in the the cycle and the other is removed for cell material biosynthesis. (v) The dicarboxylate-hydroxybutyrate cycle was named after its intermediates: succinate (a kind of dicarboxylate) and hydroxybutyrate. This cycle has been found only in Ignicoccus hospitals, a strictly anaerobic hyperthermophilic archaea. Recent genome study suggests that this cycle may exist in Desulfurococcales (to which Ignicoccus belongs) and Thermoproteales (a taxon close to the origin of archaea). The first half of the cycle, from acetyl-CoA to succinate-CoA, corresponds to the reductive citric acid cycle and the latter half of the cycle, from succinate-CoA to two molecules of acetyl-CoA, corresponds to the hydroxypropionate-hydroxybutyrate cycle.

## Modules complete in this genome
* Phosphate acetyltransferase-acetate kinase pathway, acetyl-CoA => acetate (M00579)
